Porphyrin and chlorophyll metabolism in Zymoseptoria brevis
Subsystem of Zymoseptoria_brevis_gca_000966595.ASM96659v1-M-810.5470989024957 (icakin/zt-temperature-prothioconazole), a genome-scale metabolic model of Zymoseptoria brevis. It holds 12 reactions and 11 genes.
The model file names no subsystems; reactions are grouped by the subsystem or pathway that their identifiers have in BiGG, VMH, KEGG or MetaCyc, so a group may be only a fragment of its pathway.

1. protoporphyrinogen-IX:oxygen oxidoreductase (1.3.3.4)
   3 dioxygen + protoporphyrinogen(2-) => 3 hydrogen peroxide + protoporphyrin(2-)  (mitochondrion)
   Genes: KJY01376
   KEGG R03222

2. protoheme ferro-lyase (protoporphyrin-forming) (4.99.1.1)
   iron(2+) + protoporphyrin(2-) => 2 H+ + ferroheme b  (mitochondrion)
   Genes: KJY00056
   KEGG R00310

3. Cytochrome c apocytochrome-c-lyase (4.4.1.17)
   ferroheme b <=> ferrocytochrome c  (mitochondrion)
   Genes: KJX93614
   KEGG R02480

4. 5-aminolevulinate hydro-lyase (adding 5-aminolevulinate and cyclizing porphobilinogen-forming) (4.2.1.24
   2 5-amino-4-oxopentanoate + H+ => 2 H2O + porphobilinogen(1-)  (cytosol)
   Genes: KJX99924
   KEGG R00036

5. porphobilinogen:(4-[2-carboxyethyl]-3-[carboxymethyl]pyrrol-2-yl)methyltransferase (hydrolysing) (2.5.1.61)
   H2O + 4 porphobilinogen(1-) => hydroxymethylbilane + 4 ammonium  (cytosol)
   Genes: KJY00789
   KEGG R00084

6. Hydroxymethylbilane hydro-lyase(cyclizing) (4.2.1.75)
   hydroxymethylbilane => H2O + uroporphyrinogen III(8-)  (cytosol)
   Genes: KJY02342
   KEGG R03165

7. S-adenosyl-L-methionine:uroporphyrin-III C-methyltransferase (2.1.1.107)
   2 S-adenosyl-L-methionine zwitterion + uroporphyrinogen III(8-) => 2 S-adenosyl-L-homocysteine zwitterion + dihydrosirohydrochlorin + 4 H+  (cytosol)
   Genes: KJX93423
   KEGG R03194

8. S-Adenosyl-L-methionine:uroporphyrin-III C-methyltransferase (1.3.1.76)
   dihydrosirohydrochlorin + NAD(1-) => H+ + NADH(2-) + sirohydrochlorin(8-)  (cytosol)
   Genes: KJX98259
   KEGG R03947

9. S-Adenosyl-L-methionine:uroporphyrin-III C-methyltransferase (4.99.1.4)
   iron(2+) + sirohydrochlorin(8-) => 2 H+ + siroheme(8-)  (cytosol)
   Genes: KJX98259
   KEGG R02864

10. Uroporphyrinogen-III carboxy-lyase (4.1.1.37)
   4 H+ + uroporphyrinogen III(8-) => 4 CO2 + coproporphyrinogen III(4-)  (cytosol)
   Genes: KJY02196
   KEGG R03197

11. Coproporphyrinogen:oxygen oxidoreductase(decarboxylating) (1.3.3.3)
   coproporphyrinogen III(4-) + 2 H+ + dioxygen => 2 CO2 + 2 H2O + protoporphyrinogen(2-)  (cytosol)
   Genes: KJX96973
   KEGG R03220

12. L-glutamate:tRNA(Glu) ligase (AMP-forming) (6.1.1.17|6.1.1.24)
   ATP(4-) + L-glutamate + tRNA(Glu) => AMP(2-) + Glu-tRNA(Glu) + diphosphate(3-)  (cytosol)
   Genes: KJX99612
   KEGG R05578